Organism: Monosporascus ibericus. Proteins placed by automatic annotation (unreviewed entries).

Other members. Genes: DL764_006785 (A0A4Q4T744)

Pathway: IMP biosynthesis via salvage pathway (purine metabolism) in Monosporascus ibericus.
